Nicotinate and nicotinamide metabolism - Flavivirga abyssicola
KEGG pathway fay00760
Organism: Flavivirga abyssicola (Prokaryotes > Bacteria > Bacteroidota > Flavivirga)
Genes are placed on KEGG's reference pathway by orthology. The organism may not use every step.
Class: Metabolism > Metabolism of cofactors and vitamins

## NAD biosynthesis, aspartate => quinolinate => NAD (module M00115, complete in this genome)
Step 1: L-Aspartate => Iminoaspartate. L-Aspartate + Oxygen <=> Iminoaspartate + Hydrogen peroxide (R00481, EC 1.4.3.16). Catalysed by L-aspartate oxidase: nadB (Q4Q34_08970).
Step 2: Iminoaspartate => Quinolinate. Quinolinate + 2 H2O + Orthophosphate <=> Iminoaspartate + Glycerone phosphate (R04292, EC 2.5.1.72). Catalysed by quinolinate synthase: nadA (Q4Q34_08965).
Step 3: Quinolinate => Nicotinate D-ribonucleotide. Nicotinate D-ribonucleotide + Diphosphate + CO2 <=> Quinolinate + 5-Phospho-alpha-D-ribose 1-diphosphate (R03348, EC 2.4.2.19). Catalysed by nicotinate-nucleotide pyrophosphorylase (carboxylating): nadC (Q4Q34_00480).
Step 4: Nicotinate D-ribonucleotide <=> Deamino-NAD+. ATP + Nicotinate D-ribonucleotide <=> Diphosphate + Deamino-NAD+ (R03005, EC 2.7.7.18). Catalysed by nicotinate-nucleotide adenylyltransferase: nadD (Q4Q34_08515).
Step 5: Deamino-NAD+ => NAD+. ATP + Deamino-NAD+ + Ammonia <=> AMP + Diphosphate + NAD+ (R00189, EC 6.3.1.5). Catalysed by NAD+ synthase: nadE (Q4Q34_04300).

## Further reactions
- Succinate semialdehyde => Succinate. Succinate semialdehyde + NAD+ + H2O <=> Succinate + NADH + H+ (R00713, EC 1.2.1.16). Catalysed by succinate-semialdehyde dehydrogenase / glutarate-semialdehyde dehydrogenase: Q4Q34_01600.
- Succinate semialdehyde => Succinate. Succinate semialdehyde + NADP+ + H2O <=> Succinate + NADPH + H+ (R00714, EC 1.2.1.16, 1.2.1.79). Catalysed by succinate-semialdehyde dehydrogenase / glutarate-semialdehyde dehydrogenase: Q4Q34_01600.
- Nicotinate D-ribonucleotide => Nicotinate D-ribonucleoside. Nicotinate D-ribonucleotide + H2O <=> Nicotinate D-ribonucleoside + Orthophosphate (R03346, EC 3.1.3.5). Catalysed by 5'-nucleotidase: Q4Q34_19540; 5'/3'-nucleotidase: surE (Q4Q34_03085).
- Nicotinate D-ribonucleoside <=> Nicotinate. Nicotinate D-ribonucleoside + Orthophosphate <=> Nicotinate + alpha-D-Ribose 1-phosphate + H+ (R02295, EC 2.4.2.1). Catalysed by purine-nucleoside phosphorylase: Q4Q34_10990; purine-nucleoside phosphorylase: deoD (Q4Q34_18440).
- Nicotinamide D-ribonucleotide <=> NAD+. ATP + Nicotinamide D-ribonucleotide <=> Diphosphate + NAD+ (R00137, EC 2.7.7.18). Catalysed by nicotinate-nucleotide adenylyltransferase: nadD.
- NAD+ => NADP+. ATP + NAD+ <=> ADP + NADP+ (R00104, EC 2.7.1.23). Catalysed by NAD+ kinase: Q4Q34_09860.
- NAD+ => Nicotinamide. NAD+ + Histone N6-acetyl-L-lysine + H2O <=> Nicotinamide + Histone-L-lysine + O-Acetyl-ADP-ribose + H+ (R10633, EC 2.3.1.286). Catalysed by NAD-dependent protein deacetylase/lipoamidase: Q4Q34_13485.
- NAD+ => Nicotinamide. NAD+ + Protein N6-acetyl-L-lysine + H2O <=> Nicotinamide + Protein lysine + O-Acetyl-ADP-ribose + H+ (R10634, EC 2.3.1.286). Catalysed by NAD-dependent protein deacetylase/lipoamidase: Q4Q34_13485.
- Nicotinamide D-ribonucleotide => Nicotinamide-beta-riboside. Nicotinamide D-ribonucleotide + H2O <=> Nicotinamide-beta-riboside + Orthophosphate (R02323, EC 3.1.3.5). Catalysed by 5'-nucleotidase: Q4Q34_19540; 5'/3'-nucleotidase: surE.
- Nicotinamide-beta-riboside <=> Nicotinamide. Nicotinamide-beta-riboside + Orthophosphate <=> Nicotinamide + alpha-D-Ribose 1-phosphate (R02294, EC 2.4.2.1). Catalysed by purine-nucleoside phosphorylase: Q4Q34_10990; purine-nucleoside phosphorylase: deoD.

## Modules complete in this genome
- NAD biosynthesis, aspartate => quinolinate => NAD (M00115)
